Organism: Gallus gallus

Ligands in cell-cell communication lists:
ANOS1 (Anosmin-1): listed by ConnectomeDB2025; inferred from the human pair; PMID 19696444
CCN2: listed by ConnectomeDB2025; inferred from the human pair; PMID 21914781
CDH1 (Cadherin-1): listed by ConnectomeDB2025; inferred from the human pair; PMID 26420260
FAM3B: listed by ConnectomeDB2025; inferred from the human pair; PMID 33975953
FGF1 (Fibroblast growth factor 1): listed by ConnectomeDB2025; inferred from the human pair; PMID 10336501, 11032250, 16597617, 22442730, 24509440, 8663044, 8756477
FGF10: listed by ConnectomeDB2025; inferred from the human pair; PMID 16597617
FGF16: listed by ConnectomeDB2025; inferred from the human pair; PMID 16597617
FGF18: listed by ConnectomeDB2025; inferred from the human pair; PMID 10381577, 16597617
FGF19: listed by ConnectomeDB2025; inferred from the human pair; PMID 16597617, 22442730
FGF2 (Fibroblast growth factor 2): listed by ConnectomeDB2025; inferred from the human pair; PMID 10950949, 21914781, 24509440
FGF20: listed by ConnectomeDB2025; inferred from the human pair; PMID 15621532, 16597617
FGF22: listed by ConnectomeDB2025; inferred from the human pair; PMID 16597617
FGF23: listed by ConnectomeDB2025; inferred from the human pair; PMID 16081635, 16597617
FGF3 (Fibroblast growth factor 3): listed by ConnectomeDB2025; inferred from the human pair; PMID 7592624, 8663044
FGF4 (Fibroblast growth factor 4): listed by ConnectomeDB2025; inferred from the human pair; PMID 11486033
FGF5: listed by ConnectomeDB2025; inferred from the human pair; PMID 8386828, 8663044
FGF6: listed by ConnectomeDB2025; inferred from the human pair; PMID 8663044
FGF7: listed by ConnectomeDB2025; inferred from the human pair; PMID 16597617
FGF8 (Fibroblast growth factor 8): listed by ConnectomeDB2025; inferred from the human pair; PMID 16597617, 8290257
FGF9: listed by ConnectomeDB2025; inferred from the human pair; PMID 16597617, 8663044
GREM1 (Gremlin-1): listed by ConnectomeDB2025; inferred from the human pair; PMID 35624341
IL8L1: listed by ConnectomeDB2025; inferred from the human pair; PMID 9558385
L1CAM: listed by ConnectomeDB2025; inferred from the human pair; PMID 18222703
MMP2 (72 kDa type IV collagenase): listed by ConnectomeDB2025; inferred from the human pair; PMID 8692946
NCAM1 (Neural cell adhesion molecule 1): listed by ConnectomeDB2025; inferred from the human pair; PMID 12121226
NECTIN1: listed by ConnectomeDB2025; inferred from the human pair; PMID 22955284

Receptor: FGFR1
Protein name: Fibroblast growth factor receptor 1